Organism: Mus musculus (translated from human by orthology)

Regulation collected from pathway and interaction resources:
Cdc27 (Cell division cycle protein 27 homolog) activates [this gene product] [HINT, HPRD, NetPath, Wang; PMID 21241890, 26083744, 27120157, 27259151, 27509861, 27522463, 31455778, 32307883, 33789095, 35271311, 37735619, 10922056, 10500174]
Anapc10 (Anaphase-promoting complex subunit 10) activates [this gene product] [HINT, HPRD, NetPath, Wang; PMID 26083744, 27120157, 27509861, 31455778, 32307883, 33789095, 10318877, 10500174]
Cdk1 (Cyclin-dependent kinase 1) activates [this gene product] [ACSN, Wang; PMID 12124778, 15279786, 15917306, 17303408, 17660363, 18590585, 19652693, 7575488]
Cdc14a (Dual specificity protein phosphatase CDC14A) inhibits [this gene product] [ACSN, Wang; PMID 15279786, 17303408, 17660363, 18590585, 20144767, 7575488]
Fbxo5 (F-box only protein 5) inhibits [this gene product] [ACSN, SIGNOR; PMID 15279786, 17303408, 17660363, 18590585, 7575488, 11751633]
Plk1 (Serine/threonine-protein kinase PLK1) activates [this gene product] [ACSN, PhosphoNetworks, PhosphoSite, Wang, iPTMnet, phosphoELM; PMID 18931676, 19270156, 19622404, 19686080, 14657031]
Anapc2 (Anaphase-promoting complex subunit 2) activates [this gene product] [HINT, HPRD, NetPath, Wang; PMID 26083744, 35271311, 10922056, 10500174]
Anapc4 (Anaphase-promoting complex subunit 4) activates [this gene product] [HINT, NetPath, Wang; PMID 23288039, 26083744, 35271311, 10500174]
Cdc16 (Cell division cycle protein 16 homolog) activates [this gene product] [HINT, HPRD, NetPath, Wang; PMID 33961781, 35271311, 10318877, 10500174]
Bub1b (Mitotic checkpoint serine/threonine-protein kinase BUB1 beta) inhibits [this gene product] [HINT, HPRD, PhosphoPoint, Wang; PMID 23288039, 32707033, 10477750]
Cdc23 activates [this gene product] [HINT, NetPath, Wang; PMID 26496610, 35271311, 10500174]
Cdc20 (Cell division cycle protein 20 homolog) activates [this gene product] [HPRD, Wang; PMID 10318877, 12956947]
Cdc26 (Anaphase-promoting complex subunit CDC26) activates [this gene product] [HINT, Wang; PMID 33961781, 35271311]
Anapc1 (Anaphase-promoting complex subunit 1) activates [this gene product] [NetPath, Wang; PMID 10500174]
Anapc5 (Anaphase-promoting complex subunit 5) activates [this gene product] [NetPath, Wang; PMID 10500174]
Mad2l1 (Mitotic spindle assembly checkpoint protein MAD2A) inhibits [this gene product] [SPIKE, Wang; PMID 16439210]
Signalling regulators without a cited paper, each activates [this gene product]: Adrm1, Adrm1b, Anapc11, Anapc13, Ccnb1, Chp1, Chp2, Ide, Pomp, Ppp3ca, Ppp3cb, Ppp3cc, Ppp3r1, Ppp3r2, Psma1, Psma2, Psma3, Psma4, Psma5, Psma7, Psma8, Psmb1, Psmb10, Psmb11, Psmb2, Psmb3, Psmb4, Psmb5, Psmb6, Psmb7, Psmb8, Psmb9, Psmc1, Psmc2, Psmc3, Psmc4, Psmc5, Psmc6, Psmd1, Psmd10, Psmd11, Psmd12, Psmd13, Psmd14, Psmd2, Psmd3, Psmd4, Psmd5, Psmd6, Psmd7, Psmd8, Psmd9, Psme1, Psme2, Psme3, Psme4, Psmf1, Rad23b, Sem1, Slc10a2, Ube2d1, Ube2e1, Ube3a, Ube3c, Ubqln1, Ubr1, Ubxn1, Uchl5 [Wang]
Signalling regulators without a cited paper, each inhibits [this gene product]: Bub3, Ccne1, Ccne2, Cdc14b, Cdk2, Mad2l2 [Wang]
Phosphorylation at Ser17 by Plk1 [KEA, PhosphoSite; PMID 14657031]
Phosphorylation at Ser23 by Plk1 [KEA, PhosphoSite; PMID 14657031]
Phosphorylation at Ser30 by Plk1 [KEA, PhosphoNetworks, PhosphoSite; PMID 14657031]
Phosphorylation at Ser64 by Plk1 [PhosphoSite]
Binding partners, no direction known: [this gene product] [HINT, NetPath; PMID 26083744, 27120157, 27259151, 27509861, 27522463, 31455778, 32307883, 33789095, 37735619, 10500174]

Target: Anapc7
Identifier: Q9WVM3
Protein name: Anaphase-promoting complex subunit 7